Organism: Achromobacter pulmonis. Proteins placed by automatic annotation (unreviewed entries).

Sub-pathway: L-ornithine and urea from L-arginine
Step 1 of 1: arginase (EC 3.5.3.1). Genes: rocF (C1I89_02655, A0A2N8KPD3), rocF (LMG26788_00618, A0A6S7DPN6)
  L-arginine + H2O = urea + L-ornithine [RHEA:20569]

Pathway: urea cycle (nitrogen metabolism) in Achromobacter pulmonis.
